Protoporphyrin-IX biosynthesis in Segatella baroniae B14

Class: Porphyrin-containing compound metabolism. Proteins placed by automatic annotation (unreviewed entries).

Sub-pathway: 5-aminolevulinate from L-glutamyl-tRNA(Glu)
Step 1 of 2: glutamyl-tRNA reductase (EC 1.2.1.70). Genes: hemA (PBR_1533, D8DTU8)
  (S)-4-amino-5-oxopentanoate + tRNA(Glu) + NADP(+) = L-glutamyl-tRNA(Glu) + NADPH + H(+) [RHEA:12344]
Step 2 of 2: glutamate-1-semialdehyde 2,1-aminomutase (EC 5.4.3.8). Genes: hemL (PBR_1537, D8DTV2)
  (S)-4-amino-5-oxopentanoate = 5-aminolevulinate [RHEA:14265]

Sub-pathway: coproporphyrinogen-III from 5-aminolevulinate
Step 1 of 4: porphobilinogen synthase (EC 4.2.1.24). Genes: hemB (PBR_1536, D8DTV1)
  2 5-aminolevulinate = porphobilinogen + 2 H2O + H(+) [RHEA:24064]
Step 3 of 4: uroporphyrinogen-III synthase (EC 4.2.1.75). Genes: hemD (PBR_1535, D8DTV0)
  hydroxymethylbilane = uroporphyrinogen III + H2O [RHEA:18965]

Sub-pathway: protoporphyrinogen-IX from coproporphyrinogen-III (AdoMet route)
Step 1 of 1: coproporphyrinogen dehydrogenase (EC 1.3.98.3). Genes: hemN (PBR_0399, D8DUC6)
  coproporphyrinogen III + 2 S-adenosyl-L-methionine = protoporphyrinogen IX + 2 5'-deoxyadenosine + 2 L-methionine + 2 CO2 [RHEA:15425]

Not placed at a step:
Other members. Genes: PBR_1532 (D8DTU7)
